A KEGG organism pathway
Organism: Treponema primitia (Prokaryotes > Bacteria > Spirochaetota > Treponema)
Derived from the reference map by orthology, which does not show that the pathway is active here.

## Reaction sequence 1 (genes listed for only part of it)
1. L-Aspartate => Iminoaspartate. L-Aspartate + NAD+ <=> Iminoaspartate + NADH + H+ (R07410, EC 1.4.1.21). Catalysed by aspartate dehydrogenase: TREPR_0938. Alternatively: L-Aspartate + NADP+ <=> Iminoaspartate + NADPH + H+ (R07407, EC 1.4.1.21). Catalysed by aspartate dehydrogenase: TREPR_0938.
2. Iminoaspartate => Quinolinate. Reaction R04292. No gene is listed for this step.
3. Quinolinate => Nicotinate D-ribonucleotide. Reaction R03348. No gene is listed for this step.
4. Nicotinate D-ribonucleotide <=> Deamino-NAD+. ATP + Nicotinate D-ribonucleotide <=> Diphosphate + Deamino-NAD+ (R03005, EC 2.7.7.18). Catalysed by nicotinate-nucleotide adenylyltransferase: TREPR_3452.
5. Deamino-NAD+ => NAD+. ATP + Deamino-NAD+ + L-Glutamine + H2O <=> AMP + Diphosphate + NAD+ + L-Glutamate (R00257, EC 6.3.5.1). Catalysed by NAD+ synthase (glutamine-hydrolysing): TREPR_1350.

## Further reactions
Nicotinate D-ribonucleotide <=> Nicotinate. Nicotinate D-ribonucleotide + Diphosphate + ADP + Orthophosphate <=> Nicotinate + 5-Phospho-alpha-D-ribose 1-diphosphate + ATP + H2O + H+ (R01724, EC 6.3.4.21). Catalysed by nicotinate phosphoribosyltransferase: TREPR_3491.
Nicotinate D-ribonucleotide => Nicotinate D-ribonucleoside. Nicotinate D-ribonucleotide + H2O <=> Nicotinate D-ribonucleoside + Orthophosphate (R03346, EC 3.1.3.5). Catalysed by 5'/3'-nucleotidase: TREPR_2800; 5'-nucleotidase / UDP-sugar diphosphatase: TREPR_3569, TREPR_1357, TREPR_2839, TREPR_2953.
Nicotinate D-ribonucleoside <=> Nicotinate. Nicotinate D-ribonucleoside + Orthophosphate <=> Nicotinate + alpha-D-Ribose 1-phosphate + H+ (R02295, EC 2.4.2.1). Catalysed by purine-nucleoside phosphorylase: deoD (TREPR_0918), TREPR_0680.
Deamino-NAD+ => Nicotinate D-ribonucleotide. Deamino-NAD+ + H2O <=> AMP + Nicotinate D-ribonucleotide (R03004, EC 3.6.1.22). Catalysed by NAD+ diphosphatase: TREPR_2518.
Nicotinamide => Nicotinate. Nicotinamide + H2O <=> Nicotinate + Ammonia (R01268, EC 3.5.1.19). Catalysed by nicotinamidase/pyrazinamidase: TREPR_3492.
NAD+ => Nicotinamide D-ribonucleotide. NAD+ + H2O <=> AMP + Nicotinamide D-ribonucleotide (R00103, EC 3.6.1.22). Catalysed by NAD+ diphosphatase: TREPR_2518.
Nicotinamide D-ribonucleotide <=> NAD+. ATP + Nicotinamide D-ribonucleotide <=> Diphosphate + NAD+ (R00137, EC 2.7.7.18). Catalysed by nicotinate-nucleotide adenylyltransferase: TREPR_3452.
NAD+ => NADP+. ATP + NAD+ <=> ADP + NADP+ (R00104, EC 2.7.1.23). Catalysed by NAD+ kinase: TREPR_2934.
NAD+ => Nicotinamide. NAD+ + Histone N6-acetyl-L-lysine + H2O <=> Nicotinamide + Histone-L-lysine + O-Acetyl-ADP-ribose + H+ (R10633, EC 2.3.1.286). Catalysed by NAD-dependent protein deacetylase/lipoamidase: TREPR_2819, TREPR_0513.
NAD+ => Nicotinamide. NAD+ + Protein N6-acetyl-L-lysine + H2O <=> Nicotinamide + Protein lysine + O-Acetyl-ADP-ribose + H+ (R10634, EC 2.3.1.286). Catalysed by NAD-dependent protein deacetylase/lipoamidase: TREPR_2819, TREPR_0513.
Nicotinamide D-ribonucleotide => Nicotinate D-ribonucleotide. Nicotinamide D-ribonucleotide + H2O <=> Nicotinate D-ribonucleotide + Ammonia (R02322, EC 3.5.1.42). Catalysed by nicotinamide-nucleotide amidase: TREPR_1950.
Nicotinamide D-ribonucleotide => Nicotinamide-beta-riboside. Nicotinamide D-ribonucleotide + H2O <=> Nicotinamide-beta-riboside + Orthophosphate (R02323, EC 3.1.3.5). Catalysed by 5'/3'-nucleotidase: TREPR_2800; 5'-nucleotidase / UDP-sugar diphosphatase: TREPR_3569, TREPR_1357, TREPR_2839, TREPR_2953.
Nicotinamide-beta-riboside <=> Nicotinamide. Nicotinamide-beta-riboside + Orthophosphate <=> Nicotinamide + alpha-D-Ribose 1-phosphate (R02294, EC 2.4.2.1). Catalysed by purine-nucleoside phosphorylase: deoD, TREPR_0680.

This pathway is Nicotinate and nicotinamide metabolism - Treponema primitia.
KEGG pathway tpi00760
Class: Metabolism > Metabolism of cofactors and vitamins
